Tetrahydrofolylpolyglutamate biosynthesis in Saimiri boliviensis boliviensis

Class: Cofactor biosynthesis. Proteins placed by automatic annotation (unreviewed entries).

Member: tetrahydrofolate synthase (EC 6.3.2.17). Genes: ENSSBOG00000022162.1 (A0A2K6STG2)
  (6S)-5,6,7,8-tetrahydrofolyl-(gamma-L-Glu)(n) + L-glutamate + ATP = (6S)-5,6,7,8-tetrahydrofolyl-(gamma-L-Glu)(n+1) + ADP + phosphate + H(+) [RHEA:10580]
